# Lipoic acid metabolism - Candidatus Bipolaricaulis sibiricus
KEGG pathway bih00785
Organism: Candidatus Bipolaricaulis sibiricus (Prokaryotes > Bacteria > Bacteria incertae sedis > Bipolaricaulis)
The steps and any description are KEGG's general ones. This genome's genes are matched to them by orthology.
Class: Metabolism > Metabolism of cofactors and vitamins

Lipoic acid biosynthesis, plants and bacteria, octanoyl-ACP => dihydrolipoyl-E2/H (module M00881, complete in this genome)
1) Octanoyl-[acp] => [Lipoyl-carrier protein E2]-N6-octanoyl-L-lysine. Octanoyl-[acp] + Lipoyl-carrier protein E2 <=> [Lipoyl-carrier protein E2]-N6-octanoyl-L-lysine + Acyl-carrier protein (R12427, EC 2.3.1.181). Catalysed by lipoyl(octanoyl) transferase: BIP78_1615.
2) [Lipoyl-carrier protein E2]-N6-octanoyl-L-lysine => Enzyme N6-(dihydrolipoyl)lysine. [Lipoyl-carrier protein E2]-N6-octanoyl-L-lysine + [Fe-S] cluster scaffold protein carrying a [4Fe-4S]2+ cluster + 2 S-Adenosyl-L-methionine + 2 Reduced [2Fe-2S] ferredoxin + 8 H+ <=> Enzyme N6-(dihydrolipoyl)lysine + [Fe-S] cluster scaffold protein + 2 Hydrogen sulfide + 4 Fe2+ + 2 L-Methionine + 2 5'-Deoxyadenosine + 2 Oxidized [2Fe-2S] ferredoxin (R12423, EC 2.8.1.8). Catalysed by lipoyl synthase: BIP78_1614.
3) From the substrate of step 1: Octanoyl-[acp] => [Glycine cleavage system H]-N6-octanoyl-L-lysine. Octanoyl-[acp] + Glycine cleavage system H <=> [Glycine cleavage system H]-N6-octanoyl-L-lysine + Acyl-carrier protein (R12428, EC 2.3.1.181). Catalysed by lipoyl(octanoyl) transferase: BIP78_1615.
4) [Glycine cleavage system H]-N6-octanoyl-L-lysine => Dihydrolipoylprotein. [Glycine cleavage system H]-N6-octanoyl-L-lysine + [Fe-S] cluster scaffold protein carrying a [4Fe-4S]2+ cluster + 2 S-Adenosyl-L-methionine + 2 Reduced [2Fe-2S] ferredoxin + 8 H+ <=> Dihydrolipoylprotein + [Fe-S] cluster scaffold protein + 2 Hydrogen sulfide + 4 Fe2+ + 2 L-Methionine + 2 5'-Deoxyadenosine + 2 Oxidized [2Fe-2S] ferredoxin (R12424, EC 2.8.1.8). Catalysed by lipoyl synthase: BIP78_1614.

Glycine cleavage system (module M00621, partly present)
1) Glycine + Lipoylprotein <=> [Protein]-S8-aminomethyldihydrolipoyllysine + CO2 (R03425, EC 1.4.4.2). Catalysed by glycine cleavage system P protein (glycine dehydrogenase) subunit 1: BIP78_0515; glycine cleavage system P protein (glycine dehydrogenase) subunit 2: BIP78_0514.
2) [Protein]-S8-aminomethyldihydrolipoyllysine + Tetrahydrofolate <=> Dihydrolipoylprotein + 5,10-Methylenetetrahydrofolate + Ammonia. Reaction R04125. No gene is listed for this step.
3) Dihydrolipoylprotein <=> Lipoylprotein. Dihydrolipoylprotein + NAD+ <=> Lipoylprotein + NADH + H+ (R03815, EC 1.8.1.4). Catalysed by dihydrolipoyl dehydrogenase: BIP78_1474.
4) From the substrate of step 2: Glycine + Tetrahydrofolate => Ammonia + 5,10-Methylenetetrahydrofolate. Glycine + Tetrahydrofolate + NAD+ <=> 5,10-Methylenetetrahydrofolate + Ammonia + CO2 + NADH + H+ (R01221, EC 1.4.1.27). Catalysed by glycine cleavage system P protein (glycine dehydrogenase) subunit 1: BIP78_0515; glycine cleavage system P protein (glycine dehydrogenase) subunit 2: BIP78_0514; dihydrolipoyl dehydrogenase: BIP78_1474; glycine cleavage system H protein: BIP78_0516.

Further reactions
  Enzyme N6-(dihydrolipoyl)lysine <=> Enzyme N6-(lipoyl)lysine. Enzyme N6-(dihydrolipoyl)lysine + NAD+ <=> Enzyme N6-(lipoyl)lysine + NADH + H+ (R07618, EC 1.8.1.4). Catalysed by dihydrolipoyl dehydrogenase: BIP78_1474.
  (R)-Lipoate => Lipoyl-AMP. ATP + (R)-Lipoate <=> Diphosphate + Lipoyl-AMP (R07770, EC 6.3.1.20). Catalysed by lipoate---protein ligase: BIP78_1613.
  Octanoic acid => [Lipoyl-carrier protein E2]-N6-octanoyl-L-lysine. ATP + Octanoic acid + Lipoyl-carrier protein E2 <=> [Lipoyl-carrier protein E2]-N6-octanoyl-L-lysine + AMP + Diphosphate (R12429, EC 6.3.1.20). Catalysed by lipoate---protein ligase: BIP78_1613.
  (R)-Lipoate => Lipoylprotein. ATP + (R)-Lipoate + Glycine cleavage system H <=> Lipoylprotein + AMP + Diphosphate (R12433, EC 6.3.1.20). Catalysed by lipoate---protein ligase: BIP78_1613.
  Dihydrolipoate => Dihydrolipoyl-AMP. ATP + Dihydrolipoate <=> Dihydrolipoyl-AMP + Diphosphate (R12434). Catalysed by lipoate---protein ligase: BIP78_1613.
  (R)-Lipoate => Enzyme N6-(lipoyl)lysine. ATP + (R)-Lipoate + Lipoyl-carrier protein E2 <=> Enzyme N6-(lipoyl)lysine + AMP + Diphosphate (R12449, EC 6.3.1.20). Catalysed by lipoate---protein ligase: BIP78_1613.

Modules complete in this genome
  Lipoic acid biosynthesis, plants and bacteria, octanoyl-ACP => dihydrolipoyl-E2/H (M00881)
